"misc > gluco-, galacto- and mannosidases"
Chlamydomonas reinhardtii, MapMan bin assignment (MapMan 3, JGI v5.5)

Identifier: 26.3
Parent bin: "misc
Child terms with annotated genes: "misc > gluco-, galacto- and mannosidases > endoglucanase;misc (3); "misc > gluco-, galacto- and mannosidases > alpha-galactosidase;misc (2); "misc > gluco-, galacto- and mannosidases > endoglucanase" (1)

Genes assigned to this bin (4):
- CHLRE_06g273100v5 (uncharacterized protein)
- CHLRE_06g301600v5 (uncharacterized protein)
- CHLRE_07g320850v5 (uncharacterized protein)
- CHLRE_08g379450v5 (uncharacterized protein)

Further genes annotated to more specific terms (6):
- CHLRE_03g173100v5 (uncharacterized protein)
- CHLRE_03g190500v5 (uncharacterized protein)
- CHLRE_03g194700v5 (uncharacterized protein)
- CHLRE_06g270500v5 (uncharacterized protein)
- CHLRE_17g730550v5 (uncharacterized protein)
- CHLRE_17g730600v5 (uncharacterized protein)
